A KEGG organism pathway
Organism: Metamycoplasma hominis ATCC 23114 (Prokaryotes > Bacteria > Mycoplasmatota > Metamycoplasma)
The steps and any description are KEGG's general ones. This genome's genes are matched to them by orthology.

Reactions
- Propanoate <=> Propanoyl phosphate. ATP + Propanoate <=> ADP + Propanoyl phosphate (R01353, EC 2.7.2.1). Catalysed by acetate kinase: ackA (MHO_3840).
- 2-Hydroxybutanoic acid <=> 2-Oxobutanoate. 2-Hydroxybutanoic acid + NAD+ <=> 2-Oxobutanoate + NADH + H+ (R01000, EC 1.1.1.27). Catalysed by L-lactate dehydrogenase: ldh (MHO_3580).

Compounds on the reference map, across all species
Acetyl-CoA; Succinate; Thiamin diphosphate; Malonyl-CoA; Succinyl-CoA; beta-Alanine; Propanoyl-CoA; 2-Oxobutanoate; Glycerone phosphate; Propanoate; (S)-Lactate; 3-Oxopropanoate; (S)-Lactaldehyde; Propanal; Acrylic acid; Methylglyoxal; Propane-1,2-diol; (S)-Methylmalonyl-CoA; Propynoate; Lactoyl-CoA; Propenoyl-CoA; 3-Hydroxypropanoate; (R)-Methylmalonyl-CoA; Methylmalonate; 2-Methylcitrate; beta-Alanyl-CoA; Propanoyl phosphate; (Z)-But-2-ene-1,2,3-tricarboxylate; (2S,3R)-3-Hydroxybutane-1,2,3-tricarboxylate; Hydroxyacetone; 3-Hydroxypropionyl-CoA; Propane-1-ol; Propionyladenylate; 2-Hydroxybutanoic acid; 3-Oxopropionyl-CoA; (S)-Methylmalonate semialdehyde; Enzyme N6-(lipoyl)lysine; Enzyme N6-(dihydrolipoyl)lysine; 2-(alpha-Hydroxypropyl)thiamine diphosphate; Enzyme N6-(S-propyldihydrolipoyl)lysine; 2-Methyl-trans-aconitate

This pathway is Propanoate metabolism - Metamycoplasma hominis ATCC 23114.
KEGG pathway mho00640
Class: Metabolism > Carbohydrate metabolism

Related pathways
- Glycolysis / Gluconeogenesis; Glycine, serine and threonine metabolism; Cysteine and methionine metabolism; Pyruvate metabolism
